Pathway: Citrate cycle (TCA cycle) - Emticicia oligotrophica
KEGG pathway eol00020
Organism: Emticicia oligotrophica (Prokaryotes > Bacteria > Bacteroidota > Emticicia)
Derived from the reference map by orthology, which does not show that the pathway is active here.
Only part of this genome's gene assignments is listed here.
Class: Metabolism > Carbohydrate metabolism

The citrate cycle (TCA cycle, Krebs cycle) is an important aerobic pathway for the final steps of the oxidation of carbohydrates and fatty acids. The cycle starts with acetyl-CoA, the activated form of acetate, derived from glycolysis and pyruvate oxidation for carbohydrates and from beta oxidation of fatty acids. The two-carbon acetyl group in acetyl-CoA is transferred to the four-carbon compound of oxaloacetate to form the six-carbon compound of citrate. In a series of reactions two carbons in citrate are oxidized to CO2 and the reaction pathway supplies NADH for use in the oxidative phosphorylation and other metabolic processes. The pathway also supplies important precursor metabolites including 2-oxoglutarate. At the end of the cycle the remaining four-carbon part is transformed back to oxaloacetate. According to the genome sequence data, many organisms seem to lack genes for the full cycle, but contain genes for specific segments.

Citrate cycle, second carbon oxidation, 2-oxoglutarate => oxaloacetate (module M00011, complete in this genome):
(1) 2-Oxoglutarate + Enzyme N6-(lipoyl)lysine => [Dihydrolipoyllysine-residue succinyltransferase] S-succinyldihydrolipoyllysine. 2-Oxoglutarate + Thiamin diphosphate <=> 3-Carboxy-1-hydroxypropyl-ThPP + CO2 (R00621, EC 1.2.4.2). Catalysed by 2-oxoglutarate dehydrogenase E1 component: Emtol_1009. Then: 3-Carboxy-1-hydroxypropyl-ThPP + Enzyme N6-(lipoyl)lysine <=> [Dihydrolipoyllysine-residue succinyltransferase] S-succinyldihydrolipoyllysine + Thiamin diphosphate (R03316, EC 1.2.4.2). Catalysed by 2-oxoglutarate dehydrogenase E1 component: Emtol_1009. Alternatively: 2-Oxoglutarate + Enzyme N6-(lipoyl)lysine <=> [Dihydrolipoyllysine-residue succinyltransferase] S-succinyldihydrolipoyllysine + CO2 (R01700, EC 1.2.4.2). Catalysed by 2-oxoglutarate dehydrogenase E1 component: Emtol_1009.
(2) [Dihydrolipoyllysine-residue succinyltransferase] S-succinyldihydrolipoyllysine <=> Succinyl-CoA + Enzyme N6-(dihydrolipoyl)lysine. Succinyl-CoA + Enzyme N6-(dihydrolipoyl)lysine <=> CoA + [Dihydrolipoyllysine-residue succinyltransferase] S-succinyldihydrolipoyllysine (R02570, EC 2.3.1.61). Catalysed by 2-oxoglutarate dehydrogenase E2 component (dihydrolipoamide succinyltransferase): Emtol_1010, Emtol_4084.
(3) Enzyme N6-(dihydrolipoyl)lysine <=> Enzyme N6-(lipoyl)lysine. Enzyme N6-(dihydrolipoyl)lysine + NAD+ <=> Enzyme N6-(lipoyl)lysine + NADH + H+ (R07618, EC 1.8.1.4). Catalysed by dihydrolipoyl dehydrogenase: Emtol_1014, Emtol_1896.
- Alternative to steps 1-2: 2-Oxoglutarate <=> Succinyl-CoA. 2 Reduced ferredoxin + Succinyl-CoA + CO2 + 2 H+ <=> 2 Oxidized ferredoxin + 2-Oxoglutarate + CoA (R01197, EC 1.2.7.11, 1.2.7.3). Catalysed by 2-oxoglutarate/2-oxoacid ferredoxin oxidoreductase subunit alpha: Emtol_2382; 2-oxoglutarate/2-oxoacid ferredoxin oxidoreductase subunit beta: Emtol_2381.
(4) Succinyl-CoA <=> Succinate. ATP + Succinate + CoA <=> ADP + Orthophosphate + Succinyl-CoA (R00405, EC 6.2.1.5). Catalysed by succinyl-CoA synthetase alpha subunit: Emtol_1304; succinyl-CoA synthetase beta subunit: Emtol_3739.
(5) Succinate <=> Fumarate. Quinone + Succinate <=> Hydroquinone + Fumarate (R02164, EC 1.3.5.1). Catalysed by succinate dehydrogenase flavoprotein subunit: Emtol_1513; succinate dehydrogenase iron-sulfur subunit: Emtol_1511.
(6) Fumarate <=> (S)-Malate. (S)-Malate <=> Fumarate + H2O (R01082, EC 4.2.1.2). Catalysed by fumarate hydratase, class II: Emtol_3747.
(7) (S)-Malate => Oxaloacetate. (S)-Malate + NAD+ <=> Oxaloacetate + NADH + H+ (R00342, EC 1.1.1.37). Catalysed by malate dehydrogenase: Emtol_3421. Alternatively: (S)-Malate + Quinone <=> Oxaloacetate + Hydroquinone (R00361, EC 1.1.5.4). Catalysed by malate dehydrogenase (quinone): Emtol_1277.

Citrate cycle, first carbon oxidation, oxaloacetate => 2-oxoglutarate (module M00010, complete in this genome):
(1) Oxaloacetate + Acetyl-CoA <=> Citrate. Citrate + CoA <=> Acetyl-CoA + H2O + Oxaloacetate (R00351, EC 2.3.3.1). Catalysed by citrate synthase: Emtol_3328.
(2) Citrate <=> Isocitrate. Citrate <=> cis-Aconitate + H2O (R01325, EC 4.2.1.3). Catalysed by aconitate hydratase: Emtol_4064. Then: Isocitrate <=> cis-Aconitate + H2O (R01900, EC 4.2.1.3). Catalysed by aconitate hydratase: Emtol_4064. Alternatively: Citrate <=> Isocitrate (R01324, EC 4.2.1.3). Catalysed by aconitate hydratase: Emtol_4064.
(3) Isocitrate => 2-Oxoglutarate. Isocitrate + NADP+ <=> Oxalosuccinate + NADPH + H+ (R01899, EC 1.1.1.42). Catalysed by isocitrate dehydrogenase: Emtol_1035, Emtol_1971. Then: Oxalosuccinate <=> 2-Oxoglutarate + CO2 (R00268, EC 1.1.1.42). Catalysed by isocitrate dehydrogenase: Emtol_1035, Emtol_1971. Alternatively: Isocitrate + NADP+ <=> 2-Oxoglutarate + CO2 + NADPH + H+ (R00267, EC 1.1.1.42). Catalysed by isocitrate dehydrogenase: Emtol_1035, Emtol_1971.

Pyruvate oxidation, pyruvate => acetyl-CoA (module M00307, complete in this genome):
(1) Pyruvate + Thiamin diphosphate => 2-(alpha-Hydroxyethyl)thiamine diphosphate. Pyruvate + Thiamin diphosphate <=> 2-(alpha-Hydroxyethyl)thiamine diphosphate + CO2 (R00014, EC 1.2.4.1). Catalysed by pyruvate dehydrogenase E1 component subunit alpha: Emtol_1897; pyruvate dehydrogenase E1 component subunit beta: Emtol_2441.
(2) 2-(alpha-Hydroxyethyl)thiamine diphosphate + Enzyme N6-(lipoyl)lysine <=> [Dihydrolipoyllysine-residue acetyltransferase] S-acetyldihydrolipoyllysine + Thiamin diphosphate (R03270, EC 1.2.4.1). Catalysed by pyruvate dehydrogenase E1 component subunit alpha: Emtol_1897; pyruvate dehydrogenase E1 component subunit beta: Emtol_2441.
(3) [Dihydrolipoyllysine-residue acetyltransferase] S-acetyldihydrolipoyllysine <=> Acetyl-CoA + Enzyme N6-(dihydrolipoyl)lysine. Acetyl-CoA + Enzyme N6-(dihydrolipoyl)lysine <=> CoA + [Dihydrolipoyllysine-residue acetyltransferase] S-acetyldihydrolipoyllysine (R02569, EC 2.3.1.12). Catalysed by pyruvate dehydrogenase E2 component (dihydrolipoyllysine-residue acetyltransferase): Emtol_4165.
- Alternative to steps 1-3: Pyruvate => Acetyl-CoA. Pyruvate + CoA + NAD+ <=> Acetyl-CoA + CO2 + NADH + H+ (R00209, EC 1.2.1.104). Catalysed by pyruvate dehydrogenase E1 component subunit alpha: Emtol_1897; pyruvate dehydrogenase E1 component subunit beta: Emtol_2441; dihydrolipoyl dehydrogenase: Emtol_1014, Emtol_1896; pyruvate dehydrogenase E2 component (dihydrolipoyllysine-residue acetyltransferase): Emtol_4165. Alternatively: 2 Reduced ferredoxin + Acetyl-CoA + CO2 + 2 H+ <=> 2 Oxidized ferredoxin + Pyruvate + CoA (R01196, EC 1.2.7.11). Catalysed by 2-oxoglutarate/2-oxoacid ferredoxin oxidoreductase subunit alpha: Emtol_2382; 2-oxoglutarate/2-oxoacid ferredoxin oxidoreductase subunit beta: Emtol_2381.
(4) Enzyme N6-(dihydrolipoyl)lysine <=> Enzyme N6-(lipoyl)lysine. Reaction R07618 (Emtol_1014, Emtol_1896), as in step 3 of module M00011.

Further reactions:
- Oxaloacetate => Phosphoenolpyruvate. ATP + Oxaloacetate <=> ADP + Phosphoenolpyruvate + CO2 (R00341, EC 4.1.1.49). Catalysed by phosphoenolpyruvate carboxykinase (ATP): Emtol_3219.

Modules complete in this genome:
- Citrate cycle, first carbon oxidation, oxaloacetate => 2-oxoglutarate (M00010)
- Citrate cycle, second carbon oxidation, 2-oxoglutarate => oxaloacetate (M00011)
- Gluconeogenesis, oxaloacetate => fructose-6P (M00003)
- Pyruvate oxidation, pyruvate => acetyl-CoA (M00307)
